Organism: Saccharum spontaneum
Source: WildsugarcaneCyc enzyme list, placed on PMN pathways by enzyme name (computationally predicted pathway/genome database)

Steps:
1. geranylgeranyl diphosphate => (-)-ent-copalyl diphosphate (EC 5.5.1.13)
   enzyme: ent-copalyl diphosphate synthase, encoded by SSPON.01G0017910-3D, SSPON.01G0017910-2B, SSPON.01G0017910-1A
2. (-)-ent-copalyl diphosphate => diphosphate + ent-kaurene (EC 4.2.3.19)
   enzyme: ent-kaurene synthase, encoded by SSPON.05G0002480-1A, SSPON.07G0007980-1A, SSPON.05G0002480-1P, SSPON.05G0002480-2C, SSPON.05G0002480-3D, SSPON.04G0000830-1A, SSPON.04G0000830-2B
3. H+ + ent-kaurene + dioxygen + NADPH => H2O + NADP+ + ent-kaurenol (EC 1.14.13.78)
   enzyme: ent-kaur-16-ene oxidase, encoded by SSPON.08G0007070-1A, SSPON.08G0007080-1A, SSPON.08G0007150-1A, SSPON.08G0007070-2B, SSPON.08G0007070-3C, SSPON.08G0007080-2C, SSPON.08G0026460-1C, SSPON.08G0007070-4D, SSPON.08G0028980-1D
4. ent-kaurenol + NADPH + H+ + dioxygen => ent-kaurenal + NADP+ + 2 H2O (EC 1.14.13.78)
   enzyme: ent-kaurenol 19-dehydrogenase, encoded by SSPON.08G0007070-1A, SSPON.08G0007080-1A, SSPON.08G0007150-1A, SSPON.08G0007070-2B, SSPON.08G0007070-3C, SSPON.08G0007080-2C, SSPON.08G0026460-1C, SSPON.08G0007070-4D, SSPON.08G0028980-1D
5. ent-kaurenal + NADPH + dioxygen => ent-kaur-16-en-19-oate + NADP+ + H2O (EC 1.14.13.78)
   enzyme: ent-kaurenal 19-hydroxylase, encoded by SSPON.08G0007070-1A, SSPON.08G0007080-1A, SSPON.08G0007150-1A, SSPON.08G0007070-2B, SSPON.08G0007070-3C, SSPON.08G0007080-2C, SSPON.08G0026460-1C, SSPON.08G0007070-4D, SSPON.08G0028980-1D
6. H+ + ent-kaur-16-en-19-oate + dioxygen + NADPH => ent-7α-hydroxykaur-16-en-19-oate + H2O + NADP+ (EC 1.14.13.79)
   enzyme: ent-kaurenoate monooxygenase, encoded by SSPON.01G0052160-1C, SSPON.01G0052170-1C, SSPON.08G0024270-1B, SSPON.01G0007800-1A, SSPON.08G0024270-2D
7. ent-7α-hydroxykaur-16-en-19-oate + NADPH + H+ + dioxygen => gibberellin A12-aldehyde + NADP+ + 2 H2O (EC 1.14.13.79)
   no enzyme is linked to this step in the database
8. gibberellin A12-aldehyde + NADPH + dioxygen => gibberellin A12 + NADP+ + H2O (EC 1.14.13.79)
   enzyme: GA12-aldehyde monooxygenase, encoded by SSPON.01G0052160-1C, SSPON.01G0052170-1C, SSPON.08G0024270-1B, SSPON.01G0007800-1A, SSPON.08G0024270-2D

Genes (24): SSPON.01G0017910-3D, SSPON.01G0017910-2B, SSPON.01G0017910-1A, SSPON.05G0002480-1A, SSPON.07G0007980-1A, SSPON.05G0002480-1P, SSPON.05G0002480-2C, SSPON.05G0002480-3D, SSPON.04G0000830-1A, SSPON.04G0000830-2B, SSPON.08G0007070-1A, SSPON.08G0007080-1A, SSPON.08G0007150-1A, SSPON.08G0007070-2B, SSPON.08G0007070-3C, SSPON.08G0007080-2C, SSPON.08G0026460-1C, SSPON.08G0007070-4D, SSPON.08G0028980-1D, SSPON.01G0052160-1C, SSPON.01G0052170-1C, SSPON.08G0024270-1B, SSPON.01G0007800-1A, SSPON.08G0024270-2D

Pathway name: superpathway of gibberellin GA12 biosynthesis

Identifier: PWY-5053
Pathway class: Gibberellin and Gibberellin Precursor Biosynthesis
Sub-pathways: GA12 biosynthesis; ent-kaurene biosynthesis I
Linked pathways: geranylgeranyl diphosphate -> geranylgeranyl diphosphate biosynthesis
Evidence in the reference record: computational

Summary (from the reference record of this pathway):
Note: The existence of this superpathway in poplar has been computationally predicted. A preliminary review by a curator indicates that the pathway might be relevant in poplar. Most importantly, GA12, which is derived from ent-kaurene, and many of its downstream products have been detected in Populus species [PMID 10888850, 11941469, 11867101, 19228336] and the steps of GA12 biosynthesis appear to be conserved among higher plants [PMID 16236158]. In addition, there is evidence for the transcription of a putative ent-copalyl diphosphate synthase in Populus tremula [PMID 16236158]. Nevertheless, the existence of this pathway in poplar has not been experimentally verified. For more information on the pathway please refer to the corresponding PlantCyc pathway linked to this page and please refer to the component subpathways linked to this pathway.
